Pathway: Sphingolipid metabolism - Methylocella tundrae
KEGG pathway mtun00600
Organism: Methylocella tundrae (Prokaryotes > Bacteria > Alphaproteobacteria > Methylocella)
The steps and any description are KEGG's general ones. This genome's genes are matched to them by orthology.
Class: Metabolism > Lipid metabolism

[Reactions]
  Dihydroceramide => N-Acylsphingosine. Dihydroceramide + 2 Ferrocytochrome b5 + Oxygen + 2 H+ <=> N-Acylsphingosine + 2 Ferricytochrome b5 + 2 H2O (R06519, EC 1.14.19.17). Catalysed by sphingolipid 4-desaturase/C4-monooxygenase: MTUNDRAET4_3996.
  N-Acylsphingosine => Glucosylceramide. UDP-glucose + N-Acylsphingosine <=> UDP + Glucosylceramide (R01497, EC 2.4.1.80). Catalysed by ceramide glucosyltransferase: MTUNDRAET4_0180, MTUNDRAET4_3347.
